Pathway: DNA replication - Porphyromonas crevioricanis
KEGG pathway pcre03030
Organism: Porphyromonas crevioricanis (Prokaryotes > Bacteria > Bacteroidota > Porphyromonas)
Genes are placed on KEGG's reference pathway by orthology. The organism may not use every step.
Class: Genetic Information Processing > Replication and repair

Genes:
NCTC12858_00134: DNA polymerase III subunit epsilon [K02342; EC 2.7.7.7]
dinG (NCTC12858_01506): Probable ATP-dependent helicase dinG homolog [K02342; EC 2.7.7.7]
dnaE (NCTC12858_01486): DNA polymerase III subunit alpha [K02337; EC 2.7.7.7]
dnaX (NCTC12858_01087): DNA polymerase III subunit tau [K02343; EC 2.7.7.7]
holB (NCTC12858_00780): DNA polymerase III subunit delta' [K02341; EC 2.7.7.7]
NCTC12858_00772: DNA polymerase III subunit delta [K02340; EC 2.7.7.7]
dnaN (NCTC12858_01505): DNA polymerase III subunit beta [K02338; EC 2.7.7.7]
dnaC (NCTC12858_00222): Replicative DNA helicase [K02314; EC 5.6.2.3]
dnaG (NCTC12858_01248): DNA primase [K02316; EC 2.7.7.101]
ssb (NCTC12858_01788): Helix-destabilizing protein [K03111]
rnhA (NCTC12858_00055): Ribonuclease H [K03469; EC 3.1.26.4]
rnhB (NCTC12858_00531): Ribonuclease HII [K03470; EC 3.1.26.4]
polA (NCTC12858_00439): DNA polymerase I [K02335; EC 2.7.7.7]
ligA (NCTC12858_01873): DNA ligase [K01972; EC 6.5.1.2]
